D-alanine biosynthesis in Maridesulfovibrio hydrothermalis AM13 = DSM 14728

Class: Amino-acid biosynthesis. Proteins placed by automatic annotation (unreviewed entries).

Sub-pathway: D-alanine from L-alanine
Step 1 of 1: alanine racemase (EC 5.1.1.1). Genes: alr (DESAM_21342, L0RA35)
  L-alanine = D-alanine [RHEA:20249]
